Organism: Roseivivax halodurans JCM 10272. Proteins placed by automatic annotation (unreviewed entries).

Sub-pathway: dTMP from thymine
Step 1 of 2: thymidine phosphorylase (EC 2.4.2.4); pyrimidine-nucleoside phosphorylase (EC 2.4.2.2). Genes: deoA (OCH239_02425, X7EGX5)
  thymidine + phosphate = 2-deoxy-alpha-D-ribose 1-phosphate + thymine [RHEA:16037]

Pathway: dTMP biosynthesis via salvage pathway (pyrimidine metabolism) in Roseivivax halodurans JCM 10272.
